Pyridoxal phosphate biosynthesis in Obesumbacterium proteus DSM 2777

Genome GCF_001586165.1 (Gammaproteobacteria); 5 of 8 orthologous groups present.

- PdxB, 4-phosphoerythronate dehydrogenase (COG1052; EC 1.1.1.290): DSM2777_RS03600 (WP_061553195.1, 324 aa), DSM2777_RS03630 (WP_061553199.1, 326 aa), DSM2777_RS16585 (WP_061554592.1, 330 aa)
- dxs, Deoxyxylulose-5-phosphate synthase (COG1154; EC 2.2.1.7): DSM2777_RS19710 (WP_061554945.1, 621 aa)
- pdxA, 4-hydroxy-L-threonine phosphate dehydrogenase PdxA (COG1995; EC 1.1.1.262): DSM2777_RS07030 (WP_061555344.1, 335 aa)
- pdxK, Pyridoxal/pyridoxine/pyridoxamine kinase (COG2240; EC 2.7.1.35): DSM2777_RS16115 (WP_061554534.1, 286 aa)
- pdxH, Pyridoxine/pyridoxamine 5'-phosphate oxidase (COG0259; EC 1.4.3.5): DSM2777_RS16105 (WP_040044902.1, 217 aa)
Not found in this genome: pdxJ (COG0854), SNZ1 (COG0214), SNZ2 (COG0311)
